# Photosynthesis > photophosphorylation > cytochrome b6/f complex > assembly > CCB cytochrome b6 maturation system (system IV) > assembly factor (CCB2)

Organism: Aegilops tauschii
Source: MapMan bin assignment (PLAZA 5.0)

Genes assigned to this bin (1):
- AET1Gv20480500

Identifier: 1.1.2.9.1.2
Parent bin: Photosynthesis > photophosphorylation > cytochrome b6/f complex > assembly > CCB cytochrome b6 maturation system (system IV)
